Coenzyme A biosynthesis in Chryseobacterium elymi

Class: Cofactor biosynthesis. Proteins placed by automatic annotation (unreviewed entries).

Sub-pathway: CoA from (R)-pantothenate
Step 1 of 5: pantothenate kinase (EC 2.7.1.33). Genes: coaX (DRF60_01115, A0A3D9DR77)
  (R)-pantothenate + ATP = (R)-4'-phosphopantothenate + ADP + H(+) [RHEA:16373]
Step 3 of 5: phosphopantothenoylcysteine decarboxylase (EC 4.1.1.36); phosphopantothenate--cysteine ligase (CTP) (EC 6.3.2.5). Genes: coaBC (DRF60_19265, A0A3D9D668)
  N-[(R)-4-phosphopantothenoyl]-L-cysteine + H(+) = (R)-4'-phosphopantetheine + CO2 [RHEA:16793]
  (R)-4'-phosphopantothenate + L-cysteine + CTP = N-[(R)-4-phosphopantothenoyl]-L-cysteine + CMP + diphosphate + H(+) [RHEA:19397]
Step 4 of 5: pantetheine-phosphate adenylyltransferase (EC 2.7.7.3). Genes: coaD (DRF60_18740, A0A3D9D7G4)
  (R)-4'-phosphopantetheine + ATP + H(+) = 3'-dephospho-CoA + diphosphate [RHEA:19801]
Step 5 of 5: dephospho-CoA kinase (EC 2.7.1.24). Genes: coaE (DRF60_11905, A0A3D9DGL7)
  3'-dephospho-CoA + ATP = ADP + CoA + H(+) [RHEA:18245]
